Vitamin B12 metabolism in Catonella morbi ATCC 51271
Subsystem of AGORA2 Catonella morbi ATCC 51271, a genome-scale metabolic model of Catonella morbi ATCC 51271, version 2.01. It holds 6 reactions.

reaction | equation | compartment | EC | gene rule | PMID
CBIAT: Cobinamide adenyltransferase | ATP + Cobinamide + H+ <=> Adenosyl cobinamide + triphosphate(5-) | cytosol | 2.5.1.17 | - | -
ADOCBIK: Adenosyl cobinamide kinase | Adenosyl cobinamide + ATP => Adenosyl cobinamide phosphate + ADP + H+ | cytosol | 2.7.1.156 | - | -
ACBIPGT: Adenosyl cobinamide phosphate guanyltransferase | Adenosyl cobinamide phosphate + GTP + H+ => Adenosine-GDP-cobinamide + Diphosphate | cytosol | 2.7.1.156 | - | -
ADOCBLS: Adenosylcobalamin 5-phosphate synthase | Adenosine-GDP-cobinamide + N1-(alpha-D-ribosyl)-5,6-dimethylbenzimidazole => Adenosylcobalamin + GMP + H+ | cytosol | 3.1.3.73 | - | -
CPPPGO2: Oxygen Independent coproporphyrinogen-III oxidase | 2 S-Adenosyl-L-methionine + Coproporphyrinogen III => 2 CO2 + 2 5-Deoxyadenosine + 2 L-methionine + Protoporphyrinogen IX | cytosol | 1.3.99.22 | - | -
RZ5PP: alpha-ribazole 5-phosphate phosphatase | N1-(5-Phospho-alpha-D-ribosyl)-5,6-dimethylbenzimidazole + H2O => phosphate + N1-(alpha-D-ribosyl)-5,6-dimethylbenzimidazole | cytosol | 3.1.3.- | - | -